A KEGG organism pathway
Organism: Dyella thiooxydans (Prokaryotes > Bacteria > other Gammaproteobacteria > Dyella)
Genes are placed on KEGG's reference pathway by orthology. The organism may not use every step.

[Reactions]
  L-Tyrosine <=> 3-(4-Hydroxyphenyl)pyruvate. L-Tyrosine + 2-Oxoglutarate <=> 3-(4-Hydroxyphenyl)pyruvate + L-Glutamate (R00734, EC 2.6.1.1, 2.6.1.57, 2.6.1.9). Catalysed by aspartate aminotransferase: ATSB10_02080; histidinol-phosphate aminotransferase: ATSB10_07680; aromatic-amino-acid transaminase: ATSB10_26560.

The pathway described above: Novobiocin biosynthesis - Dyella thiooxydans
KEGG pathway dtx00401
Class: Metabolism > Biosynthesis of other secondary metabolites
